Purine synthesis in Alistipes onderdonkii ERR1022461
Subsystem of AGORA2 Alistipes onderdonkii ERR1022461, a genome-scale metabolic model of Alistipes onderdonkii ERR1022461, version 2.01. It holds 12 reactions and 11 genes.

- N6-(1,2-Dicarboxyethyl)-AMP <=> AMP + Fumarate in the cytosol. adenylsuccinate lyase (EC 4.3.2.2), encoded by ERR1022461.contigs.RAST.CDS.1653.
- (S)-2-[5-Amino-1-(5-phospho-D-ribosyl)imidazole-4-carboxamido]succinate <=> 5-Amino-1-(5-Phospho-D-ribosyl)imidazole-4-carboxamide + Fumarate in the cytosol. adenylosuccinate lyase (EC 4.3.2.2), encoded by ERR1022461.contigs.RAST.CDS.1653.
- 10-Formyltetrahydrofolate + 5-Amino-1-(5-Phospho-D-ribosyl)imidazole-4-carboxamide <=> 5-Formamido-1-(5-phospho-D-ribosyl)imidazole-4-carboxamide + 5,6,7,8-Tetrahydrofolate in the cytosol. Phosphoribosylaminoimidazolecarboxamide Formyltransferase (EC 2.1.2.3), encoded by ERR1022461.contigs.RAST.CDS.2592 and ERR1022461.contigs.RAST.CDS.2592.
- H2O + IMP <=> 5-Formamido-1-(5-phospho-D-ribosyl)imidazole-4-carboxamide in the cytosol. IMP Cyclohydrolase (EC 2.1.2.3, 3.5.4.10), encoded by ERR1022461.contigs.RAST.CDS.2592 and ERR1022461.contigs.RAST.CDS.2592.
- L-glutamine + H2O + 5-Phospho-alpha-D-ribose 1-diphosphate => L-glutamate + Diphosphate + 5-Phospho-beta-D-ribosylamine in the cytosol. Glutamine Phosphoribosyldiphosphate Amidotransferase (EC 2.4.2.14), encoded by ERR1022461.contigs.RAST.CDS.2595.
- ATP + Glycine + 5-Phospho-beta-D-ribosylamine => ADP + N1-(5-Phospho-D-ribosyl)glycinamide + H+ + phosphate in the cytosol. phosphoribosylglycinamide synthetase (EC 6.3.4.13), encoded by ERR1022461.contigs.RAST.CDS.2591.
- 10-Formyltetrahydrofolate + N1-(5-Phospho-D-ribosyl)glycinamide => N2-Formyl-N1-(5-phospho-D-ribosyl)glycinamide + H+ + 5,6,7,8-Tetrahydrofolate in the cytosol. phosphoribosylglycinamide formyltransferase, irreversible (EC 2.1.2.2), encoded by ERR1022461.contigs.RAST.CDS.2593.
- ATP + N2-Formyl-N1-(5-phospho-D-ribosyl)glycinamide + L-glutamine + H2O => ADP + 2-(Formamido)-N1-(5-phospho-D-ribosyl)acetamidine + L-glutamate + H+ + phosphate in the cytosol. Phosphoribosylformylglycinamidine Synthase (EC 6.3.5.3), encoded by ERR1022461.contigs.RAST.CDS.2597 and ERR1022461.contigs.RAST.CDS.2597 and unknown gene.
- ATP + 2-(Formamido)-N1-(5-phospho-D-ribosyl)acetamidine => ADP + 5-amino-1-(5-phospho-D-ribosyl)imidazole + 2 H+ + phosphate in the cytosol. phosphoribosylaminoimidazole synthase (EC 6.3.3.1), encoded by ERR1022461.contigs.RAST.CDS.2594.
- 5-amino-1-(5-phospho-D-ribosyl)imidazole + ATP + Bicarbonate => 5-amino-1-(5-phospho-D-ribosyl)imidazole-4-carboxylate + ADP + H+ + phosphate in the cytosol. Phosphoribosylaminoimidazole carboxylase (EC 4.1.1.21), encoded by ERR1022461.contigs.RAST.CDS.2599 and ERR1022461.contigs.RAST.CDS.2598.
- 5-amino-1-(5-phospho-D-ribosyl)imidazole-4-carboxylate + L-aspartate + ATP => (S)-2-[5-Amino-1-(5-phospho-D-ribosyl)imidazole-4-carboxamido]succinate + ADP + H+ + phosphate in the cytosol. phosphoribosylaminoimidazolesuccinocarboxamide synthase (EC 6.3.2.6), encoded by ERR1022461.contigs.RAST.CDS.2596.
- ATP + Formate + N1-(5-Phospho-D-ribosyl)glycinamide => ADP + N2-Formyl-N1-(5-phospho-D-ribosyl)glycinamide + H+ + phosphate in the cytosol. GAR transformylase-T (EC 2.1.2.-), encoded by ERR1022461.contigs.RAST.CDS.767.